S-adenosylmethioninamine biosynthesis in Spongiibacter nanhainus

Class: Amine and polyamine biosynthesis. Proteins placed by automatic annotation (unreviewed entries).

Sub-pathway: S-adenosylmethioninamine from S-adenosyl-L-methionine
Step 1 of 1: adenosylmethionine decarboxylase (EC 4.1.1.50). Genes: speD (I6N98_11335, A0A7T4UNW4)
  S-adenosyl-L-methionine + H(+) = S-adenosyl 3-(methylsulfanyl)propylamine + CO2 [RHEA:15981]
